Organism: Lonicera japonica
Source: MapMan bin assignment (PLAZA 5.0)

Genes assigned to this bin (1):
- Lj2A14T44

MapMan bin: Carbohydrate metabolism > plastidial glycolysis > phosphoglycerate kinase
Identifier: 3.12.5
Parent bin: Carbohydrate metabolism > plastidial glycolysis
